Receptor: PDGFRA
Organism: Macaca mulatta

Ligands in cell-cell communication lists:
PDGFA: listed by ConnectomeDB2025; inferred from the human pair; PMID 2544881
PDGFB: listed by ConnectomeDB2025; inferred from the human pair; PMID 2544881
PDGFC: listed by ConnectomeDB2025; inferred from the human pair; PMID 10806482, 11297552